L-methionine biosynthesis via salvage pathway in Centipeda infelix ATCC 43532

Class: Amino-acid biosynthesis. Proteins placed by automatic annotation (unreviewed entries).

Sub-pathway: L-methionine from S-methyl-5-thio-alpha-D-ribose 1-phosphate
Step 1 of 6: S-methyl-5-thioribose-1-phosphate isomerase (EC 5.3.1.23). Genes: mtnA (HMPREF9334_01872, G5GRJ1)
  5-(methylsulfanyl)-alpha-D-ribose 1-phosphate = 5-(methylsulfanyl)-D-ribulose 1-phosphate [RHEA:19989]
